Alpha-ribazole biosynthesis in Fictibacillus enclensis

Class: Nucleoside biosynthesis. Proteins placed by automatic annotation (unreviewed entries).

Sub-pathway: alpha-ribazole from 5,6-dimethylbenzimidazole
Step 1 of 2: nicotinate-nucleotide--dimethylbenzimidazole phosphoribosyltransferase (EC 2.4.2.21). Genes: cobT (AS030_00325, A0A0V8JA22)
  5,6-dimethylbenzimidazole + nicotinate beta-D-ribonucleotide = alpha-ribazole 5'-phosphate + nicotinate + H(+) [RHEA:11196]
